AGORA2 Shigella sonnei FDAARGOS 71: Pentose and glucuronate interconversions
Organism: Shigella sonnei FDAARGOS 71
15 reactions and 15 genes.

reaction | equation | compartment | EC | gene rule | PMID
A5PISO: arabinose-5-phosphate isomerase | D-ribulose 5-phosphate(2-) <=> D-Arabinose 5-phosphate | cytosol | 5.3.1.13 | Shigella_sonnei_FDAARGOS_71__.RAST.CDS.1233 | -
ALTRH: altronate hydrolase | D-Altronate => 2-Dehydro-3-deoxy-D-gluconate + H2O | cytosol | 4.2.1.7 | Shigella_sonnei_FDAARGOS_71__.RAST.CDS.1129 | -
DDGLK: 2-dehydro-3-deoxygluconokinase | 2-Dehydro-3-deoxy-D-gluconate + ATP => 2-Dehydro-3-deoxy-D-gluconate 6-phosphate + ADP + H+ | cytosol | 2.7.1.178, 2.7.1.45 | Shigella_sonnei_FDAARGOS_71__.RAST.CDS.1809 | -
ARAI: L-arabinose isomerase | L-arabinose <=> L-Ribulose | cytosol | 5.3.1.4 | Shigella_sonnei_FDAARGOS_71__.RAST.CDS.2624 | -
GUI1: glucuronate isomerase (D-glucuronate) | D-glucuronate <=> D-Fructuronate | cytosol | 5.3.1.12 | Shigella_sonnei_FDAARGOS_71__.RAST.CDS.1130 | -
MANAO: Mannonate oxidoreductase | D-Mannonate + NAD+ <=> D-Fructuronate + H+ + NADH | cytosol | 1.1.1.57 | Shigella_sonnei_FDAARGOS_71__.RAST.CDS.2474 or Shigella_sonnei_FDAARGOS_71__.RAST.CDS.4291 | -
GUI2: glucuronate isomerase (D-galacturonate) | D-Galacturonate <=> D-Tagaturonate | cytosol | 5.3.1.12 | Shigella_sonnei_FDAARGOS_71__.RAST.CDS.1130 | -
TAGURr: tagaturonate reductase | D-Altronate + NAD+ <=> H+ + NADH + D-Tagaturonate | cytosol | 1.1.1.58 | Shigella_sonnei_FDAARGOS_71__.RAST.CDS.4313 | -
KG6PDC: 3-keto-L-gulonate 6-phosphate decarboxylase | 3-keto-L-gulonate-6-phosphate + H+ => CO2 + L-Xylulose 5-phosphate | cytosol | 4.1.1.85 | Shigella_sonnei_FDAARGOS_71__.RAST.CDS.2365 | -
RB5PE: L-ribulose-5-phosphate 3-epimerase | L-Ribulose 5-phosphate <=> L-Xylulose 5-phosphate | cytosol | 5.1.3.22, 5.-.-.- | Shigella_sonnei_FDAARGOS_71__.RAST.CDS.2366 | -
LCARRy: Lacaldehyde reductase (R-propane-1,2-diol forming), NADPH | H+ + (R)-lactaldehyde + NADPH <=> (R)-propane-1,2-diol + NADP+ | cytosol | 1.1.1.21 | Shigella_sonnei_FDAARGOS_71__.RAST.CDS.4877 | -
MNNH: D-mannonate hydrolyase | D-Mannonate => 2-Dehydro-3-deoxy-D-gluconate + H2O | cytosol | 4.2.1.8 | Shigella_sonnei_FDAARGOS_71__.RAST.CDS.2473 | -
RBP4E: L-ribulose-phosphate 4-epimerase | L-Ribulose 5-phosphate <=> D-xylulose 5-phosphate(2-) | cytosol | 5.1.3.4 | Shigella_sonnei_FDAARGOS_71__.RAST.CDS.2623 | -
RMK2: Rhamnulokinase | ATP + L-xylulose <=> ADP + H+ + L-Xylulose 1-phosphate | cytosol | 2.7.1.5 | Shigella_sonnei_FDAARGOS_71__.RAST.CDS.2040 | -
XYLI1: xylose isomerase | aldehydo-D-xylose <=> D-xylulose | cytosol | 5.3.1.5 | Shigella_sonnei_FDAARGOS_71__.RAST.CDS.1748 | -